One subsystem of Minicystis-rosea (paromita98/RECONSTRUCTION-OF-GENOME-SCALE-METABOLIC-MODEL), a genome-scale metabolic model of Minicystis rosea: 5 reactions and 2 genes.

reaction | equation | compartment | EC | gene rule | PMID
GTP 7,8-8,9-dihydrolase (diphosphate-forming) | 3 H2O + GTP → 3 H+ + PPi + Formate + 2,5-Diamino-6-(5'-phosphoribosylamino)-4-pyrimidineone | cytosol | 3.5.4.25 | NZ_CP016211_1_9498359_9497274 | -
2,5-Diamino-6-hydroxy-4-(5-phosphoribosylamino)-pyrimidine 2-aminohydrolase | H+ + H2O + 2,5-Diamino-6-(5'-phosphoribosylamino)-4-pyrimidineone → NH3 + 5-Amino-6--5-phosphoribosylaminouracil | cytosol | 3.5.4.26 | NZ_CP016211_1_3423987_3422896 | -
5-amino-6-(5-phosphoribitylamino)uracil:NADP+ 1'-oxidoreductase | NADP + 5-Amino-6--5-phosphoribitylaminouracil ⇌ H+ + NADPH + 5-Amino-6--5-phosphoribosylaminouracil | cytosol | 1.1.1.193 | NZ_CP016211_1_3423987_3422896 | -
2,5-diamino-6-ribitylamino-4(3H)-pyrimidinone 5'-phosphate deaminase | H+ + H2O + 2,5-diamino-6-ribitylamino-4(3H)-pyrimidinone 5'-phosphate → NH3 + 5-Amino-6--5-phosphoribitylaminouracil | cytosol | 3.5.4.26 | NZ_CP016211_1_3423987_3422896 | -
pyrimidine phosphatase | H2O + 5-Amino-6--5-phosphoribitylaminouracil → 4--1-D-Ribitylamino-5-aminouracil + Phosphate | cytosol | 3.1.3.104 | - | -

Subsystem: toxoflavin biosynthesis